# Neu3
Organism: Mus musculus (translated from human by orthology)
Evidence: text mining, prediction, high-throughput screens or automatic expansion of pathway diagrams; not curated as such by hand
Identifier: Q9JMH7
Protein name: Sialidase-3

Text-mined or predicted regulation:
1. Transcription factors without a cited paper, each regulates transcription of Neu3: Cebpa [HOCOMOCO, PAZAR, DoRothEA confidence C]; Ctcf, Esr1, Ets1, Fos, Foxa1, Hnf4a, Mitf, Stat1, Tfap2c [PAZAR, DoRothEA confidence D]; Zbtb11 [ReMap, DoRothEA confidence D]